Organism: Arabidopsis thaliana
Source: MapMan bin assignment (MapMan store resource 532)

Genes assigned to this bin (1):
- BSK1 (BR-signaling kinase 1)

MapMan bin: External stimuli response > pathogen > pattern-triggered immunity (PTI) network > bacterial elicitor response > protein kinase (BSK1)
Identifier: 26.9.1.1.2
Parent bin: External stimuli response > pathogen > pattern-triggered immunity (PTI) network > bacterial elicitor response
